MapMan bin: RNA processing > RNA 3'-end processing > snRNA maturation > DSP snRNA processing complex > component DSP1
Species: Brachypodium distachyon
Database: MapMan bin assignment (PLAZA 5.0)
Identifier: 16.3.2.1.1
Parent bin: RNA processing > RNA 3'-end processing > snRNA maturation > DSP snRNA processing complex

Genes assigned to this bin (1):
- LOC100825088 (uncharacterized LOC100825088)
